S-adenosylmethioninamine biosynthesis in Eudyptes filholi

Class: Amine and polyamine biosynthesis. Proteins placed by automatic annotation (unreviewed entries).

Sub-pathway: S-adenosylmethioninamine from S-adenosyl-L-methionine
Step 1 of 1: adenosylmethionine decarboxylase (EC 4.1.1.50). Genes: AMD1 (FQV13_0006865, A0A8K0FQ49)
  S-adenosyl-L-methionine + H(+) = S-adenosyl 3-(methylsulfanyl)propylamine + CO2 [RHEA:15981]
